# RNA processing > mRNA silencing > miRNA pathway > pri-miRNA-DCL1 association factor (DAWDLE)

Organism: Miscanthus sinensis
Source: MapMan bin assignment (PLAZA 5.0)

Genes assigned to this bin (2):
- Misin16G111000
- Misin17G106100

Identifier: 16.9.2.2
Parent bin: RNA processing > mRNA silencing > miRNA pathway
